Organism: Deinococcus humi. Proteins placed by automatic annotation (unreviewed entries).

Sub-pathway: L-glutamate 5-semialdehyde from L-glutamate
Step 1 of 2: glutamate 5-kinase (EC 2.7.2.11). Genes: proB (HNQ08_003340, A0A7W8NHP7)
  L-glutamate + ATP = L-glutamyl 5-phosphate + ADP [RHEA:14877]
Step 2 of 2: glutamate-5-semialdehyde dehydrogenase (EC 1.2.1.41). Genes: proA (HNQ08_002284, A0A7W8JU10)
  L-glutamate 5-semialdehyde + phosphate + NADP(+) = L-glutamyl 5-phosphate + NADPH + H(+) [RHEA:19541]

Sub-pathway: L-proline from L-glutamate 5-semialdehyde
Step 1 of 1: pyrroline-5-carboxylate reductase (EC 1.5.1.2). Genes: proC (HNQ08_001007, A0A7W8NFF0)
  L-proline + NADP(+) = (S)-1-pyrroline-5-carboxylate + NADPH + 2 H(+) [RHEA:14109]
  L-proline + NAD(+) = (S)-1-pyrroline-5-carboxylate + NADH + 2 H(+) [RHEA:14105]

Pathway: L-proline biosynthesis (amino-acid biosynthesis) in Deinococcus humi.
